Organism: Streptomyces venezuelae. Proteins placed by automatic annotation (unreviewed entries).

Member: ribonucleoside-diphosphate reductase (EC 1.17.4.1). Genes: DEJ47_25760 (A0A5P2BHB7), DEJ47_25755 (A0A5P2BLZ5)
  a 2'-deoxyribonucleoside 5'-diphosphate + [thioredoxin]-disulfide + H2O = a ribonucleoside 5'-diphosphate + [thioredoxin]-dithiol [RHEA:23252]

Pathway: DNA replication (genetic information processing) in Streptomyces venezuelae.
